One subsystem of AGORA2 Enterococcus durans IPLA 655, a genome-scale metabolic model of Enterococcus durans IPLA 655, version 2.01: 7 reactions and 11 genes.

reaction | equation | compartment | EC | gene rule | PMID
D-alanine transaminase | 2-Oxoglutarate + D-alanine ⇌ D-Glutamate + Pyruvate | cytosol | 2.6.1.21 | H318_RS16165 or WP_005875062.1 | -
D-Glutamate hydro-lyase (cyclizing) | D-Glutamate ⇌ 5-Oxo-D-proline + H2O | cytosol | - | H318_RS25095 or WP_034873512.1 | -
glutamate racemase | D-Glutamate ⇌ L-glutamate | cytosol | 5.1.1.3 | 1288492.4.1026.peg | -
L-Alanine Transaminase | 2-Oxoglutarate + L-alanine ⇌ L-glutamate + Pyruvate | cytosol | 2.6.1.2 | 1288492.4.699.peg | -
ATP:L-glutamate 1-phosphotransferase | ATP + L-glutamate + H+ ⇌ ADP + L-Glutamyl 1-phosphate | cytosol | - | H318_RS23785 or CJZ72_RS01270 | -
Glutamine Synthetase | ATP + L-glutamate + Ammonium → ADP + L-glutamine + H+ + phosphate | cytosol | 6.3.1.2 | 1288492.4.415_18.peg | -
glutamate dehydrogenase (NADP) | L-glutamate + H2O + NADP+ ⇌ 2-Oxoglutarate + H+ + NADPH + Ammonium | cytosol | 1.4.1.4 | 1288492.4.919_8.peg or 1288492.4.920_8.peg | -

Genes: H318_RS16165, WP_005875062.1, 1288492.4.699.peg, H318_RS23785, CJZ72_RS01270, 1288492.4.415_18.peg, 1288492.4.919_8.peg, 1288492.4.920_8.peg, H318_RS25095, WP_034873512.1, 1288492.4.1026.peg

Subsystem: Glutamate metabolism